Organism: Zoysia japonica ssp. nagirizaki
Source: MapMan bin assignment (PLAZA 5.0)

Linker histone (6):
Zjn_sc00014.1.g07400.1.sm.mkhc, Zjn_sc00013.1.g07250.1.sm.mkhc, Zjn_sc00141.1.g00090.1.sm.mkhc, Zjn_sc00004.1.g07810.1.sm.mkhc, Zjn_sc00051.1.g00940.1.am.mk, Zjn_sc00023.1.g00820.1.am.mk

MapMan bin: Chromatin organisation > chromatin structure > DNA bridging
Identifier: 12.1.2
Parent bin: Chromatin organisation > chromatin structure
Child terms with annotated genes: Chromatin organisation > chromatin structure > DNA bridging > linker histone (H1) (6)
